Organism: Salvia bowleyana
Source: MapMan bin assignment (PLAZA 5.0)

Sugar efflux transporter (27):
SalBow1G1066 SalBow1G1256 SalBow1G1728 SalBow1G2332 SalBow1G2939 SalBow1G3425 SalBow1G6132 SalBow1G7582 SalBow3G0252 SalBow3G0562 SalBow3G0589 SalBow3G2556 SalBow3G3465 SalBow3G4498 SalBow4G2561 SalBow4G3181 SalBow5G1802 SalBow5G3211 SalBow5G3325 SalBow6G3190 SalBow6G3820 SalBow7G0345 SalBow7G2698 SalBow7G4085 SalBow7G4678
SalBow8G3966 SalBow8G5361

Protein (6):
SalBow4G1047, SalBow8G3984, SalBow2G0483, SalBow3G0324, SalBow3G2182, SalBow1G6375

Protein (2):
SalBow1G2196, SalBow3G0968

MapMan bin: Solute transport > carrier-mediated transport > TOC superfamily
Identifier: 24.2.6
Parent bin: Solute transport > carrier-mediated transport
Child terms with annotated genes: Solute transport > carrier-mediated transport > TOC superfamily > sugar efflux transporter (SWEET) (27); Solute transport > carrier-mediated transport > TOC superfamily > transport protein (TSUP) (6); Solute transport > carrier-mediated transport > TOC superfamily > transport protein (NiCoT) (2)
